phaeogem Fistulifera solaris: succinate to cytochrome c oxidase via plastocyanin
Organism: Fistulifera solaris
3 reactions and 24 genes.

reaction | equation | compartment | EC | gene rule | PMID
Q-cycle | a plastoquinol [cytosol] + 2 an oxidized plastocyanin [cytosol] + 2 H+ [extracellular] -> a plastoquinone [cytosol] + 2 a reduced plastocyanin [cytosol] + 4 H+ [cytosol] | several | - | FisN_10Lh099 and FisN_3Hu440 and FisN_10Hh099 | -
succinate dehydrogenase (ubiquinone) cytochrome b560 subunit | succinate [extracellular] + a plastoquinone [cytosol] -> fumarate [extracellular] + a plastoquinol [cytosol] | several | - | (FisN_10Lh148 and FisN_10Hh148) or (FisN_11Lh010 and FisN_11Hh010) or (FisN_18Lh084 and FisN_18Hh084) or (FisN_17Hh111 and FisN_17Lh111) or (FisN_24Hh229 and FisN_24Lh229) or (FisN_15Hh182 and FisN_15Lh182) | -
cytochrome c oxidase subunit 6b | 4 a reduced plastocyanin [cytosol] + dioxygen [extracellular] + 8 H+ [extracellular] -> 4 H+ [cytosol] + 4 an oxidized plastocyanin [cytosol] + 2 H2O [extracellular] | several | - | (FisN_15Lu085) or (FisN_31Hh073 and FisN_31Lh073) or (FisN_1Hh696 and FisN_1Lh696) or (FisN_9Hh037 and FisN_9Lh037) or (FisN_2Hh277 and FisN_2Lh277) | -

Genes: FisN_10Lh099, FisN_3Hu440, FisN_10Hh099, FisN_10Lh148, FisN_10Hh148, FisN_11Lh010, FisN_11Hh010, FisN_18Lh084, FisN_18Hh084, FisN_17Hh111, FisN_17Lh111, FisN_24Hh229, FisN_24Lh229, FisN_15Hh182, FisN_15Lh182, FisN_15Lu085, FisN_31Hh073, FisN_31Lh073, FisN_1Hh696, FisN_1Lh696, FisN_9Hh037, FisN_9Lh037, FisN_2Hh277, FisN_2Lh277